Aminobenzoate degradation - Natronobacterium gregoryi
KEGG pathway nge00627
Organism: Natronobacterium gregoryi (Prokaryotes > Archaea > Methanobacteriota > Natronobacterium)
Derived from the reference map by orthology, which does not show that the pathway is active here.
Class: Metabolism > Xenobiotics biodegradation and metabolism

[Reactions]
Benzoyl phosphate => Benzoate. Benzoyl phosphate + H2O <=> Benzoate + Orthophosphate (R01421, EC 3.6.1.7). Catalysed by acylphosphatase: Natgr_0377.
Benzamide => Benzoate. Benzamide + H2O <=> Benzoate + Ammonia (R05590, EC 3.5.1.4). Catalysed by amidase: Natgr_3164.

[Other genes on the map]
Natgr_3616: amidase, Asp-tRNAAsn/Glu-tRNAGln amidotransferase
